One subsystem of AGORA2 Eubacterium plexicaudatum ASF492, a genome-scale metabolic model of Eubacterium plexicaudatum ASF492, version 2.01: 3 reactions and 4 genes.

reaction | equation | compartment | EC | gene rule | PMID
prephenate dehydrogenase | Nicotinamide adenine dinucleotide + Prephenate → 3-(4-hydroxyphenyl)pyruvate + Carbon dioxide + Nicotinamide adenine dinucleotide - reduced | cytosol | 1.3.1.12 | C823_RS02950 | -
Tyrosine Transaminase | 2-Oxoglutarate + L-tyrosine ⇌ 3-(4-hydroxyphenyl)pyruvate + L-glutamate | cytosol | 2.6.1.1, 2.6.1.5, 2.6.1.57, 2.6.1.9 | (C823_RS18010 or C823_RS06300) or C823_RS18010 or (C823_RS18420 and unknown gene) | -
PrephenateNADP+ oxidoreductase(decarboxylating) | Nicotinamide adenine dinucleotide phosphate + Prephenate → 3-(4-hydroxyphenyl)pyruvate + Carbon dioxide + Nicotinamide adenine dinucleotide phosphate - reduced | cytosol | 1.3.1.13 | C823_RS02950 | -

Genes: C823_RS02950, C823_RS18010, C823_RS06300, C823_RS18420

Subsystem: Tyrosine metabolism